One subsystem of EMBL GEMs Mycobacterium malmoense IP1130001, a genome-scale metabolic model of Mycobacterium malmoense IP1130001: 3 reactions and 5 genes.
The model file names no subsystems; reactions are grouped by the subsystem or pathway that their identifiers have in BiGG, VMH, KEGG or MetaCyc, so a group may be only a fragment of its pathway.

reaction | equation | compartment | EC | gene rule | PMID
L-alanine dehydrogenase | L-Alanine + H2O + NAD+ => H+ + NADH + Ammonium + Pyruvate | cytosol | 1.4.1.1 | WP_071510204.1 | -
Pyridoxal-5-phosphate synthase | Glyceraldehyde 3-phosphate + L-Glutamine + Alpha-D-Ribose 5-phosphate => L-Glutamate + H+ + 3 H2O + Phosphate + Pyridoxal 5'-phosphate | cytosol | - | WP_083011372.1 and WP_083011373.1 | -
Ornithine transacetylase | N2-Acetyl-L-ornithine + L-Glutamate <=> N-Acetyl-L-glutamate + Ornithine | cytosol | 2.3.1.35 | WP_071511907.1 or WP_083011502.1 | -

Subsystem: Amino Acid Metabolism